Organism: Microvirga lupini. Proteins placed by automatic annotation (unreviewed entries).

Sub-pathway: D-fructose 6-phosphate from N-acetylneuraminate
Step 3 of 5: N-acylglucosamine-6-phosphate 2-epimerase (EC 5.1.3.9). Genes: nanE (FHR70_001043, A0A7W4VIU9)
  an N-acyl-D-glucosamine 6-phosphate = an N-acyl-D-mannosamine 6-phosphate [RHEA:23932]

Pathway: N-acetylneuraminate degradation (amino-sugar metabolism) in Microvirga lupini.
